Organism: Prasinoderma coloniale
Source: MapMan bin assignment (PLAZA 5.0)

Genes assigned to this bin (1):
- PRCOL_00002616

MapMan bin: Amino acid metabolism > biosynthesis > shikimate family > shikimate pathway > shikimate kinase
Identifier: 4.1.5.1.4
Parent bin: Amino acid metabolism > biosynthesis > shikimate family > shikimate pathway
